Organism: Enterococcus gallinarum. Proteins placed by automatic annotation (unreviewed entries).

Member: phosphatidylglycerol--prolipoprotein diacylglyceryl transferase (EC 2.5.1.145). Genes: lgt (NCTC12360_00240, A0A376GY37)
  L-cysteinyl-[prolipoprotein] + a 1,2-diacyl-sn-glycero-3-phospho-(1'-sn-glycerol) = an S-1,2-diacyl-sn-glyceryl-L-cysteinyl-[prolipoprotein] + sn-glycerol 1-phosphate + H(+) [RHEA:56712]

Pathway: lipoprotein biosynthesis (diacylglyceryl transfer) (protein modification) in Enterococcus gallinarum.
